Organism: Phainopepla nitens. Proteins placed by automatic annotation (unreviewed entries).

Sub-pathway: CTP from UDP
Step 2 of 2: CTP synthase (glutamine hydrolyzing) (EC 6.3.4.2). Genes: Ctps2 (PHANIT_R12477, A0A7L1U3L3), Ctps1 (PHANIT_R07064, A0A7L1UFB2)
  UTP + L-glutamine + ATP + H2O = CTP + L-glutamate + ADP + phosphate + 2 H(+) [RHEA:26426]

Pathway: CTP biosynthesis via de novo pathway (pyrimidine metabolism) in Phainopepla nitens.
